2-deoxy-D-ribose 1-phosphate degradation in Amazona guildingii

Class: Carbohydrate degradation. Proteins placed by automatic annotation (unreviewed entries).

Sub-pathway: D-glyceraldehyde 3-phosphate and acetaldehyde from 2-deoxy-alpha-D-ribose 1-phosphate
Step 2 of 2: deoxyribose-phosphate aldolase (EC 4.1.2.4). Genes: Dera (AMAGUI_R04166, A0A7L0MVM3)
  2-deoxy-D-ribose 5-phosphate = D-glyceraldehyde 3-phosphate + acetaldehyde [RHEA:12821]
